L-isoleucine biosynthesis in Streptomyces seoulensis

Class: Amino-acid biosynthesis. Proteins placed by automatic annotation (unreviewed entries).

Sub-pathway: 2-oxobutanoate from pyruvate
Step 1 of 3: (R)-citramalate synthase (EC 2.3.3.21). Genes: D0Z67_20735 (A0A4P6U313)
  pyruvate + acetyl-CoA + H2O = (3R)-citramalate + CoA + H(+) [RHEA:19045]

Sub-pathway: L-isoleucine from 2-oxobutanoate
Step 1 of 4: acetolactate synthase (EC 2.2.1.6). Genes: D0Z67_20670 (A0A4P6TZM2), D0Z67_20675 (A0A4P6U304)
  2 pyruvate + H(+) = (2S)-2-acetolactate + CO2 [RHEA:25249]
Step 2 of 4: ketol-acid reductoisomerase (NADP(+)) (EC 1.1.1.86); ketol-acid reductoisomerase [NAD(P)(+)] (EC 1.1.1.383). Genes: ilvC (D0Z67_20680, A0A4P6TXY6)
  (2R)-2,3-dihydroxy-3-methylbutanoate + NADP(+) = (2S)-2-acetolactate + NADPH + H(+) [RHEA:22068]
  (2R,3R)-2,3-dihydroxy-3-methylpentanoate + NADP(+) = (S)-2-ethyl-2-hydroxy-3-oxobutanoate + NADPH + H(+) [RHEA:13493]
Step 3 of 4: dihydroxy-acid dehydratase (EC 4.2.1.9). Genes: ilvD (D0Z67_16360, A0A4P6TVT6)
  (2R,3R)-2,3-dihydroxy-3-methylpentanoate = (S)-3-methyl-2-oxopentanoate + H2O [RHEA:27694]
  (2R)-2,3-dihydroxy-3-methylbutanoate = 3-methyl-2-oxobutanoate + H2O [RHEA:24809]
Step 4 of 4: branched-chain-amino-acid transaminase (EC 2.6.1.42). Genes: D0Z67_21870 (A0A4P6U0I7)
  L-valine + 2-oxoglutarate = 3-methyl-2-oxobutanoate + L-glutamate [RHEA:24813]
  L-leucine + 2-oxoglutarate = 4-methyl-2-oxopentanoate + L-glutamate [RHEA:18321]
  L-isoleucine + 2-oxoglutarate = (S)-3-methyl-2-oxopentanoate + L-glutamate [RHEA:24801]
Step 4 of 4: branched-chain-amino-acid transaminase (EC 2.6.1.42). Genes: D0Z67_20730 (A0A4P6TZM8)
  L-valine + 2-oxoglutarate = 3-methyl-2-oxobutanoate + L-glutamate [RHEA:24813]
  L-isoleucine + 2-oxoglutarate = (S)-3-methyl-2-oxopentanoate + L-glutamate [RHEA:24801]
  L-leucine + 2-oxoglutarate = 4-methyl-2-oxopentanoate + L-glutamate [RHEA:18321]

Not placed at a step:
Other members. Genes: D0Z67_18420 (A0A4P6U222)
